MapMan bin: Nutrient uptake > metal homeostasis > iron > iron storage
Species: Punica granatum
Database: MapMan bin assignment (PLAZA 5.0)
Identifier: 25.4.2.4
Parent bin: Nutrient uptake > metal homeostasis > iron
Child terms with annotated genes: Nutrient uptake > metal homeostasis > iron > iron storage > non-haem ferritin (3); Nutrient uptake > metal homeostasis > iron > iron storage > iron transporter (PIC) (1); Nutrient uptake > metal homeostasis > iron > iron storage > iron transporter (VIT) (3)

Nutrient uptake > metal homeostasis > iron > iron storage > non-haem ferritin (3):
PGR044G1549, PGR031G2658, PGR142G2545

Nutrient uptake > metal homeostasis > iron > iron storage > iron transporter (PIC) (1):
PGR142G3187

Nutrient uptake > metal homeostasis > iron > iron storage > iron transporter (VIT) (3):
PGR042G1113, PGR102G0637, PGR142G2609
